L-methionine biosynthesis via de novo pathway in Candidatus Phaeomarinibacter ectocarpi

Class: Amino-acid biosynthesis. Proteins placed by automatic annotation (unreviewed entries).

Sub-pathway: L-homocysteine from O-succinyl-L-homoserine
Step 1 of 1. Genes: metZ (BN1012_Phect1914, X5MDF0)
  O-succinyl-L-homoserine + hydrogen sulfide = L-homocysteine + succinate [RHEA:27826]

Sub-pathway: L-homoserine from L-aspartate
Step 1 of 3: aspartate kinase (EC 2.7.2.4). Genes: BN1012_Phect917 (X5MMC5)
  L-aspartate + ATP = 4-phospho-L-aspartate + ADP [RHEA:23776]
Step 2 of 3: aspartate-semialdehyde dehydrogenase (EC 1.2.1.11). Genes: asd (BN1012_Phect1288, X5MCS7)
  L-aspartate 4-semialdehyde + phosphate + NADP(+) = 4-phospho-L-aspartate + NADPH + H(+) [RHEA:24284]

Sub-pathway: L-methionine from L-homocysteine (MetE route)
Step 1 of 1: 5-methyltetrahydropteroyltriglutamate--homocysteine S-methyltransferase (EC 2.1.1.14). Genes: metE (BN1012_Phect595, X5MDV6)
  5-methyltetrahydropteroyltri-L-glutamate + L-homocysteine = tetrahydropteroyltri-L-glutamate + L-methionine [RHEA:21196]

Sub-pathway: O-acetyl-L-homoserine from L-homoserine
Step 1 of 1: homoserine O-acetyltransferase (EC 2.3.1.31). Genes: metXA (BN1012_Phect1057, X5MMJ7)
  L-homoserine + acetyl-CoA = O-acetyl-L-homoserine + CoA [RHEA:13701]

Not placed at a step:
Other members. Genes: BN1012_Phect3091 (X5MB69)
